Organism: Belliella pelovolcani. Proteins placed by automatic annotation (unreviewed entries).

Member: tRNA (guanine(46)-N(7))-methyltransferase (EC 2.1.1.33). Genes: trmB (SAMN05421761_10434, A0A1N7LQB8)
  guanosine(46) in tRNA + S-adenosyl-L-methionine = N(7)-methylguanosine(46) in tRNA + S-adenosyl-L-homocysteine [RHEA:42708]

Pathway: N(7)-methylguanine-tRNA biosynthesis (trna modification) in Belliella pelovolcani.
